Protein glycosylation in Parastrongyloides trichosuri

Class: Protein modification. Proteins placed by automatic annotation (unreviewed entries).

Member: alpha-1,3-mannosyl-glycoprotein 2-beta-N-acetylglucosaminyltransferase (EC 2.4.1.101). Genes: A0A0N4ZRH0, A0A0N4ZRY6, A0A0N4ZWY9
  N(4)-(alpha-D-Man-(1->3)-[alpha-D-Man-(1->3)-[alpha-D-Man-(1->6)]-alpha-D-Man-(1->6)]-beta-D-Man-(1->4)-beta-D-GlcNAc-(1->4)-beta-D-GlcNAc)-L-asparaginyl-[protein] (N-glucan mannose isomer 5A1,2) + UDP-N-acetyl-alpha-D-glucosamine = N(4)-{beta-D-GlcNAc-(1->2)-alpha-D-Man-(1->3)-[alpha-D-Man-(1->3)-[alpha-D-Man-(1->6)]-alpha-D-Man-(1->6)]-beta-D-Man-(1->4)-beta-D-GlcNAc-(1->4)-beta-D-GlcNAc}-L-asparaginyl-[protein] + UDP + H(+) [RHEA:11456]
Member: alpha-1,6-mannosyl-glycoprotein 2-beta-N-acetylglucosaminyltransferase (EC 2.4.1.143). Genes: A0A0N4ZCM6
  an N(4)-{beta-D-GlcNAc-(1->2)-alpha-D-Man-(1->3)-[alpha-D-Man-(1->6)]-beta-D-Man-(1->4)-beta-D-GlcNAc-(1->4)-beta-D-GlcNAc}-L-asparaginyl-[protein] + UDP-N-acetyl-alpha-D-glucosamine = N(4)-{beta-D-GlcNAc-(1->2)-alpha-D-Man-(1->3)-[beta-D-GlcNAc-(1->2)-alpha-D-Man-(1->6)]-beta-D-Man-(1->4)-beta-D-GlcNAc-(1->4)-beta-D-GlcNAc}-L-asparaginyl-[protein] + UDP + H(+) [RHEA:12941]
Member: UDP-N-acetylglucosamine--dolichyl-phosphate N-acetylglucosaminephosphotransferase (EC 2.7.8.15). Genes: A0A0N4ZPV2
  a di-trans,poly-cis-dolichyl phosphate + UDP-N-acetyl-alpha-D-glucosamine = an N-acetyl-alpha-D-glucosaminyl-diphospho-di-trans,poly-cis-dolichol + UMP [RHEA:13289]
Member. Genes: A0A0N4ZAZ2
  L-seryl-[protein] + ATP = O-phospho-L-seryl-[protein] + ADP + H(+) [RHEA:17989]
  L-threonyl-[protein] + ATP = O-phospho-L-threonyl-[protein] + ADP + H(+) [RHEA:46608]
Member: dolichyl-phosphate beta-D-mannosyltransferase (EC 2.4.1.83). Genes: A0A0N4ZJW9
  a di-trans,poly-cis-dolichyl phosphate + GDP-alpha-D-mannose = a di-trans,poly-cis-dolichyl beta-D-mannosyl phosphate + GDP [RHEA:21184]
Member: dolichyl-diphosphooligosaccharide--protein glycotransferase (EC 2.4.99.18). Genes: A0A0N4Z0E6, A0A0N4ZI93
  a di-trans,poly-cis-dolichyl diphosphooligosaccharide + L-asparaginyl-[protein] = N(4)-(oligosaccharide-(1->4)-N-acetyl-beta-D-glucosaminyl-(1->4)-N-acetyl-beta-D-glucosaminyl)-L-asparaginyl-[protein] + a di-trans,poly-cis-dolichyl diphosphate + H(+) [RHEA:22980]
Member: galactosylgalactosylxylosylprotein 3-beta-glucuronosyltransferase (EC 2.4.1.135). Genes: A0A0N4ZEA9, A0A0N4ZI74, A0A0N4ZWN8
  3-O-(beta-D-galactosyl-(1->3)-beta-D-galactosyl-(1->4)-beta-D-xylosyl)-L-seryl-[protein] + UDP-alpha-D-glucuronate = 3-O-(beta-D-GlcA-(1->3)-beta-D-Gal-(1->3)-beta-D-Gal-(1->4)-beta-D-Xyl)-L-seryl-[protein] + UDP + H(+) [RHEA:24168]
Member: GDP-Man:Man2GlcNAc2-PP-dolichol alpha-1,6-mannosyltransferase (EC 2.4.1.257); GDP-Man:Man1GlcNAc2-PP-dolichol alpha-1,3-mannosyltransferase (EC 2.4.1.132). Genes: A0A0N4Z5U7, A0A0N4ZQ18
  an alpha-D-Man-(1->3)-beta-D-Man-(1->4)-beta-D-GlcNAc-(1->4)-alpha-D-GlcNAc-diphospho-di-trans,poly-cis-dolichol + GDP-alpha-D-mannose = an alpha-D-Man-(1->3)-[alpha-D-Man-(1->6)]-beta-D-Man-(1->4)-beta-D-GlcNAc-(1->4)-alpha-D-GlcNAc-diphospho-di-trans,poly-cis-dolichol + GDP + H(+) [RHEA:29519]
  a beta-D-Man-(1->4)-beta-D-GlcNAc-(1->4)-alpha-D-GlcNAc-diphospho-di-trans,poly-cis-dolichol + GDP-alpha-D-mannose = an alpha-D-Man-(1->3)-beta-D-Man-(1->4)-beta-D-GlcNAc-(1->4)-alpha-D-GlcNAc-diphospho-di-trans,poly-cis-dolichol + GDP + H(+) [RHEA:29515]
Member: GDP-Man:Man3GlcNAc2-PP-dolichol alpha-1,2-mannosyltransferase (EC 2.4.1.131). Genes: A0A0N4ZMT7
  an alpha-D-Man-(1->3)-[alpha-D-Man-(1->6)]-beta-D-Man-(1->4)-beta-D-GlcNAc-(1->4)-alpha-D-GlcNAc-diphospho-di-trans,poly-cis-dolichol + 2 GDP-alpha-D-mannose = an alpha-D-Man-(1->2)-alpha-D-Man-(1->2)-alpha-D-Man-(1->3)-[alpha-D-Man-(1->6)]-beta-D-Man-(1->4)-beta-D-GlcNAc-(1->4)-alpha-D-GlcNAc-diphospho-di-trans,poly-cis-dolichol + 2 GDP + 2 H(+) [RHEA:29523]
Member: dolichyl-P-Man:Man7GlcNAc2-PP-dolichol alpha-1,6-mannosyltransferase (EC 2.4.1.260). Genes: A0A0N4ZLQ7
  an alpha-D-Man-(1->2)-alpha-D-Man-(1->2)-alpha-D-Man-(1->3)-[alpha-D-Man-(1->2)-alpha-D-Man-(1->3)-alpha-D-Man-(1->6)]-beta-D-Man-(1->4)-beta-D-GlcNAc-(1->4)-alpha-D-GlcNAc-diphospho-di-trans,poly-cis-dolichol + a di-trans,poly-cis-dolichyl beta-D-mannosyl phosphate = an alpha-D-Man-(1->2)-alpha-D-Man-(1->2)-alpha-D-Man-(1->3)-[alpha-D-Man-(1->2)-alpha-D-Man-(1->3)-[alpha-D-Man-(1->6)]-alpha-D-Man-(1->6)]-beta-D-Man-(1->4)-beta-D-GlcNAc-(1->4)-alpha-D-GlcNAc-diphospho-di-trans,poly-cis-dolichol + a di-trans,poly-cis-dolichyl phosphate + H(+) [RHEA:29535]
Member: ditrans,polycis-polyprenyl diphosphate synthase [(2E,6E)-farnesyl diphosphate specific] (EC 2.5.1.87). Genes: A0A0N4ZHV1
  n isopentenyl diphosphate + (2E,6E)-farnesyl diphosphate = a di-trans,poly-cis-polyprenyl diphosphate + n diphosphate [RHEA:53008]
Member: dolichyl-phosphate-mannose--protein mannosyltransferase (EC 2.4.1.109). Genes: A0A0N4Z4T6
  a di-trans,poly-cis-dolichyl beta-D-mannosyl phosphate + L-threonyl-[protein] = 3-O-(alpha-D-mannosyl)-L-threonyl-[protein] + a di-trans,poly-cis-dolichyl phosphate + H(+) [RHEA:53396]
  a di-trans,poly-cis-dolichyl beta-D-mannosyl phosphate + L-seryl-[protein] = 3-O-(alpha-D-mannosyl)-L-seryl-[protein] + a di-trans,poly-cis-dolichyl phosphate + H(+) [RHEA:17377]
Member. Genes: A0A0N4ZS70
  N(4)-(alpha-D-Man-(1->2)-alpha-D-Man-(1->2)-alpha-D-Man-(1->3)-[alpha-D-Man-(1->2)-alpha-D-Man-(1->3)-[alpha-D-Man-(1->2)-alpha-D-Man-(1->6)]-alpha-D-Man-(1->6)]-beta-D-Man-(1->4)-beta-D-GlcNAc-(1->4)-beta-D-GlcNAc)-L-asparaginyl-[protein] (N-glucan mannose isomer 9A1,2,3B1,2,3) + UDP-alpha-D-glucose = N(4)-(alpha-D-Glc-(1->3)-alpha-D-Man-(1->2)-alpha-D-Man-(1->2)-alpha-D-Man-(1->3)-[alpha-D-Man-(1->2)-alpha-D-Man-(1->3)-[alpha-D-Man-(1->2)-alpha-D-Man-(1->6)]-alpha-D-Man-(1->6)]-beta-D-Man-(1->4)-beta-D-GlcNAc-(1->4)-beta-D-GlcNAc)-L-asparaginyl-[protein] + UDP + H(+) [RHEA:61304]
Member. Genes: A0A0N4ZEA8
  (R)-malate + A = oxaloacetate + AH2 [RHEA:67460]
Member: peptide-O-fucosyltransferase (EC 2.4.1.221). Genes: A0A0N4Z089, A0A0N4Z1K3, A0A0N4ZJV4
  L-threonyl-[protein] + GDP-beta-L-fucose = 3-O-(alpha-L-fucosyl)-L-threonyl-[protein] + GDP + H(+) [RHEA:70491]
  L-seryl-[protein] + GDP-beta-L-fucose = 3-O-(alpha-L-fucosyl)-L-seryl-[protein] + GDP + H(+) [RHEA:63644]
Member: polyprenal reductase (EC 1.3.1.94). Genes: A0A0N4ZIE6
  a di-trans,poly-cis-dolichal + NADP(+) = a di-trans,poly-cis-polyprenal + NADPH + H(+) [RHEA:80727]
Other members. Genes: A0A0N4Z0V2, A0A0N4Z1X0, A0A0N4Z1Y7, A0A0N4Z252, A0A0N4Z490, A0A0N4Z4G6, A0A0N4Z4I9, A0A0N4Z4N8, A0A0N4Z5L3, A0A0N4Z5Y3, A0A0N4Z6X5, A0A0N4Z720, A0A0N4Z7A9, A0A0N4Z7J1, A0A0N4Z8E2, A0A0N4Z8E3, A0A0N4ZA47, A0A0N4ZBI8, A0A0N4ZC06, A0A0N4ZC19, A0A0N4ZD11, A0A0N4ZDE4, A0A0N4ZDU4, A0A0N4ZE02, A0A0N4ZGW0, A0A0N4ZGY1, A0A0N4ZHJ1, A0A0N4ZI42, A0A0N4ZI43, A0A0N4ZI44, A0A0N4ZI45, A0A0N4ZKT1, A0A0N4ZM12, A0A0N4ZMJ8, A0A0N4ZQ12, A0A0N4ZQZ4, A0A0N4ZRH2, A0A0N4ZSC0, A0A0N4ZTR5, A0A0N4ZU34, A0A0N4ZU85, A0A0N4ZUV8, A0A0N4ZUY5, A0A0N4ZVT5, A0A0N4ZVT6, A0A0N4ZW22, A0A0N4ZZF8, A0A0N5A051, A0A0N5A2G5, A0A0N5A4G3, A0A0N5A5H5, A0A0N5A6C1, A0A0N5A712
